Nicotinate and nicotinamide metabolism - Pirellula staleyi
KEGG pathway psl00760
Organism: Pirellula staleyi (Prokaryotes > Bacteria > Planctomycetota > Pirellula)
Derived from the reference map by orthology, which does not show that the pathway is active here.
Class: Metabolism > Metabolism of cofactors and vitamins

## NAD biosynthesis, aspartate => quinolinate => NAD (module M00115, complete in this genome)
Step 1: L-Aspartate => Iminoaspartate. L-Aspartate + Oxygen <=> Iminoaspartate + Hydrogen peroxide (R00481, EC 1.4.3.16). Catalysed by L-aspartate oxidase: Psta_2205.
Step 2: Iminoaspartate => Quinolinate. Quinolinate + 2 H2O + Orthophosphate <=> Iminoaspartate + Glycerone phosphate (R04292, EC 2.5.1.72). Catalysed by quinolinate synthase: Psta_2378.
Step 3: Quinolinate => Nicotinate D-ribonucleotide. Nicotinate D-ribonucleotide + Diphosphate + CO2 <=> Quinolinate + 5-Phospho-alpha-D-ribose 1-diphosphate (R03348, EC 2.4.2.19). Catalysed by nicotinate-nucleotide pyrophosphorylase (carboxylating): Psta_3624.
Step 4: Nicotinate D-ribonucleotide <=> Deamino-NAD+. ATP + Nicotinate D-ribonucleotide <=> Diphosphate + Deamino-NAD+ (R03005, EC 2.7.7.18). Catalysed by nicotinate-nucleotide adenylyltransferase: Psta_3763.
Step 5: Deamino-NAD+ => NAD+. ATP + Deamino-NAD+ + L-Glutamine + H2O <=> AMP + Diphosphate + NAD+ + L-Glutamate (R00257, EC 6.3.5.1). Catalysed by NAD+ synthase (glutamine-hydrolysing): Psta_3194.

## Further reactions
- Nicotinate D-ribonucleotide => Nicotinate D-ribonucleoside. Nicotinate D-ribonucleotide + H2O <=> Nicotinate D-ribonucleoside + Orthophosphate (R03346, EC 3.1.3.5). Catalysed by 5'-nucleotidase: Psta_2182; 5'/3'-nucleotidase: Psta_2815, Psta_3952.
- Nicotinate D-ribonucleoside <=> Nicotinate. Nicotinate D-ribonucleoside + Orthophosphate <=> Nicotinate + alpha-D-Ribose 1-phosphate + H+ (R02295, EC 2.4.2.1). Catalysed by purine-nucleoside phosphorylase: Psta_3239, Psta_3240.
- Nicotinamide D-ribonucleotide <=> NAD+. ATP + Nicotinamide D-ribonucleotide <=> Diphosphate + NAD+ (R00137, EC 2.7.7.18). Catalysed by nicotinate-nucleotide adenylyltransferase: Psta_3763.
- NAD+ => NADP+. ATP + NAD+ <=> ADP + NADP+ (R00104, EC 2.7.1.23). Catalysed by NAD+ kinase: Psta_3969.
- NAD+ <=> NADP+. NADPH + NAD+ <=> NADP+ + NADH (R00112, EC 1.6.1.1). Catalysed by NAD(P) transhydrogenase: Psta_1306.
- NAD+ => Nicotinamide. NAD+ + Histone N6-acetyl-L-lysine + H2O <=> Nicotinamide + Histone-L-lysine + O-Acetyl-ADP-ribose + H+ (R10633, EC 2.3.1.286). Catalysed by NAD-dependent protein deacetylase/lipoamidase: Psta_3856.
- NAD+ => Nicotinamide. NAD+ + Protein N6-acetyl-L-lysine + H2O <=> Nicotinamide + Protein lysine + O-Acetyl-ADP-ribose + H+ (R10634, EC 2.3.1.286). Catalysed by NAD-dependent protein deacetylase/lipoamidase: Psta_3856.
- Nicotinamide D-ribonucleotide => Nicotinamide-beta-riboside. Nicotinamide D-ribonucleotide + H2O <=> Nicotinamide-beta-riboside + Orthophosphate (R02323, EC 3.1.3.5). Catalysed by 5'-nucleotidase: Psta_2182; 5'/3'-nucleotidase: Psta_2815, Psta_3952.
- Nicotinamide-beta-riboside <=> Nicotinamide. Nicotinamide-beta-riboside + Orthophosphate <=> Nicotinamide + alpha-D-Ribose 1-phosphate (R02294, EC 2.4.2.1). Catalysed by purine-nucleoside phosphorylase: Psta_3239, Psta_3240.

## Compounds on the reference map, across all species
NAD+; NADP+; Pyruvate; Succinate; L-Aspartate; Glycerone phosphate; Fumarate; Nicotinamide; Propanoate; Succinate semialdehyde; Nicotinate; 4-Aminobutanoate; Nicotinamide D-ribonucleotide; Nicotine; Deamino-NAD+; 2,3-Dimethylmaleate; 6-Hydroxynicotinate; (S)-6-Hydroxynicotine; 2,5-Dihydroxypyridine; Nicotinate D-ribonucleotide; 6-Hydroxypseudooxynicotine; Maleic acid; Maleamate; Methylitaconate; 1-Methylnicotinamide; 2-Methyleneglutarate; (R)-6-Hydroxynicotine; 2,6-Dihydroxypyridine; Nicotinamide-beta-riboside; 2,3,6-Trihydroxypyridine; (2R,3S)-2,3-Dimethylmalate; Quinolinate; 6-Oxo-1,4,5,6-tetrahydronicotinate; Nicotinurate; Iminoaspartate; Nicotinate D-ribonucleoside; N1-Methyl-2-pyridone-5-carboxamide; N1-Methyl-4-pyridone-5-carboxamide; 1-Methylpyrrolinium; 2,6-Dihydroxynicotinate; 2,6-Dihydroxypseudooxynicotine; 4-Methylaminobutyrate; 2,6-Dihydroxy-N-methylmyosmine; Blue pigment; 2-Formylglutarate; (R)-Nicotine; (S)-2-(Hydroxymethyl)glutarate; N-Formylmaleamic acid; 4-Oxo-1-(3-pyridyl)-1-butanone; 3-Succinoylpyridine; 6-Hydroxy-3-succinoylpyridine; Pseudooxynicotine; 3,3'-Bipyridine-2,2',5,5',6,6'-hexol; 5-(N-Methyl-4,5-dihydro-1H-pyrrol-2-yl)pyridin-2-ol; N-Methylmyosmine

## Modules complete in this genome
- NAD biosynthesis, aspartate => quinolinate => NAD (M00115)

## Related pathways
- Citrate cycle (TCA cycle); Alanine, aspartate and glutamate metabolism; Tryptophan metabolism; Pyruvate metabolism; C5-Branched dibasic acid metabolism
